Organism: Methylobacterium terricola. Proteins placed by automatic annotation (unreviewed entries).

Sub-pathway: L-serine from 3-phospho-D-glycerate
Step 1 of 3: phosphoglycerate dehydrogenase (EC 1.1.1.95); 2-oxoglutarate reductase (EC 1.1.1.399). Genes: FF100_27250 (A0A5C4LAI1), serA (FF100_12545, A0A5C4LK21)
  (2R)-3-phosphoglycerate + NAD(+) = 3-phosphooxypyruvate + NADH + H(+) [RHEA:12641]
  (R)-2-hydroxyglutarate + NAD(+) = 2-oxoglutarate + NADH + H(+) [RHEA:49612]
Step 2 of 3: phosphoserine transaminase (EC 2.6.1.52). Genes: FF100_27245 (A0A5C4LC57)
  O-phospho-L-serine + 2-oxoglutarate = 3-phosphooxypyruvate + L-glutamate [RHEA:14329]
Step 3 of 3: phosphoserine phosphatase (EC 3.1.3.3). Genes: serB (FF100_28740, A0A5C4L9C8)
  O-phospho-D-serine + H2O = D-serine + phosphate [RHEA:24873]
  O-phospho-L-serine + H2O = L-serine + phosphate [RHEA:21208]

Pathway: L-serine biosynthesis (amino-acid biosynthesis) in Methylobacterium terricola.
